EMBL GEMs Henriciella litoralis DSM 22014: Nucleotide Metabolism
Organism: Henriciella litoralis DSM 22014
3 reactions and 3 genes.
The model file names no subsystems; reactions are grouped by the subsystem or pathway that their identifiers have in BiGG, VMH, KEGG or MetaCyc, so a group may be only a fragment of its pathway.

1. Adenylate kinase (Inorganic triphosphate) (ADK2), EC 2.7.4.3
   AMP + Inorganic triphosphate <-> ADP + Diphosphate  (cytosol)
   Genes: WP_084418373.1

2. CMP deaminase (CMPDAi), EC 3.5.4.12
   CMP + H+ + H2O -> Ammonium + UMP  (cytosol)
   Genes: WP_084420447.1

3. CTP synthase  NH3 (CTPS1), EC 6.3.4.2
   ATP + Ammonium + UTP -> ADP + CTP + 2 H+ + Phosphate  (cytosol)
   Genes: WP_084418867.1

Genes: WP_084418373.1, WP_084420447.1, WP_084418867.1